# RIG-I-like receptor signaling pathway - Grus americana (Whooping crane)
KEGG pathway game04622
Organism: Grus americana (Whooping crane) (Eukaryotes > Animals > Birds > other Neoaves)
Genes are placed on KEGG's reference pathway by orthology. The organism may not use every step.
Only part of this genome's gene assignments is listed here.
Class: Organismal Systems > Immune system

## Interactions and regulation (reference wiring, genes placed by orthology)
* TRIM25 activates RIGI by ubiquitination.
* CYLD/129202885 [CYLD] inhibits RIGI.
* ATG5 binds RIGI.
* DDX3X binds TBK1.
* ADAR inhibits RNA.
* TRADD binds TRAF3, TANK and FADD.
* TRAF3 binds TANK.
* TRAF2 activates MAP3K7.
* MAP3K7 indirectly activates NFKB1/RELA.
* NFKB1/RELA induces expression of IL12B/129205721 [IL12B].
* FADD activates CASP8.
* CASP8 indirectly activates the complex of CHUK + IKBKB.
* IKBKB phosphorylates NFKBIA.
* NFKBIA dissociates from NFKB1/RELA.

## Genes
* TKFC (129207354): triose/dihydroxyacetone kinase / FAD-AMP lyase (cyclizing) [K00863; EC 2.7.1.28, 2.7.1.29, 4.6.1.15]
* FADD (129206938): FAS-associated death domain protein [K02373]
* NFKB1 (129206474): nuclear factor NF-kappa-B p105 subunit [K02580]
* TRADD (129212499): tumor necrosis factor receptor type 1-associated DEATH domain protein [K03171]
* TRAF2 (129215339): TNF receptor-associated factor 2 [K03173; EC 2.3.2.27]
* TRAF3 (129206980): TNF receptor-associated factor 3 [K03174]
* TRAF6 (129206658): TNF receptor-associated factor 6 [K03175; EC 2.3.2.27]
* CASP8 (129208279): caspase 8 [K04398; EC 3.4.22.61]
* MAP3K7 (129204368): mitogen-activated protein kinase kinase kinase 7 [K04427; EC 2.7.11.25]
* MAPK10 (129205724): mitogen-activated protein kinase 8/9/10 (c-Jun N-terminal kinase) [K04440; EC 2.7.11.24]
* MAPK8 (129208758): mitogen-activated protein kinase 8/9/10 (c-Jun N-terminal kinase) [K04440; EC 2.7.11.24]
* MAPK9 (129212653): mitogen-activated protein kinase 8/9/10 (c-Jun N-terminal kinase) [K04440; EC 2.7.11.24]
* CHUK (129208831): inhibitor of nuclear factor kappa-B kinase subunit alpha [K04467; EC 2.7.11.10]
* NFKBIA (129207400): NF-kappa-B inhibitor alpha [K04734]
* RELA (129198750): transcription factor p65 [K04735]
* TBK1 (129201710): TANK-binding kinase 1 [K05410; EC 2.7.11.10]
* 129205721: interleukin 12B [K05425]
* IL12B (129212817): interleukin 12B [K05425]
* IKBKB (129196665): inhibitor of nuclear factor kappa-B kinase subunit beta [K07209; EC 2.7.11.10]
* ATG5 (129204405): autophagy-related protein 5 [K08339]
* 129202885: ubiquitin carboxyl-terminal hydrolase CYLD [K08601; EC 3.4.19.12]
* CYLD (129212159): ubiquitin carboxyl-terminal hydrolase CYLD [K08601; EC 3.4.19.12]
* PIN1 (129198566): peptidyl-prolyl cis-trans isomerase NIMA-interacting 1 [K09578; EC 5.2.1.8]
* TRIM25 (129214656): tripartite motif-containing protein 25 [K10652; EC 2.3.2.27]
* DDX3X (129204620): ATP-dependent RNA helicase DDX3X [K11594; EC 5.6.2.7]
* RIGI (129199146): ATP-dependent RNA helicase DDX58 [K12646; EC 5.6.2.6]
* TANK (129208144): TRAF family member-associated NF-kappa-B activator [K12650]
* AZI2 (129202416): 5-azacytidine-induced protein 2 [K12651]
* NLRX1 (129196103): NLR family member X1 [K12653]
* ADAR (129197625): double-stranded RNA-specific adenosine deaminase [K12968; EC 3.5.4.37]
* ZNFX1 (129214163): NFX1-type zinc finger-containing protein 1 [K27391]
